Pathway: Nicotinate and nicotinamide metabolism - Magnolia sinica
KEGG pathway msin00760
Organism: Magnolia sinica (Eukaryotes > Plants > other Core angiosperms > Magnolia family)
Genes are placed on KEGG's reference pathway by orthology. The organism may not use every step.
Class: Metabolism > Metabolism of cofactors and vitamins

## NAD biosynthesis, aspartate => quinolinate => NAD (module M00115, complete in this genome)
1. L-Aspartate => Iminoaspartate. L-Aspartate + Oxygen <=> Iminoaspartate + Hydrogen peroxide (R00481, EC 1.4.3.16). Catalysed by L-aspartate oxidase: 131237722.
2. Iminoaspartate => Quinolinate. Quinolinate + 2 H2O + Orthophosphate <=> Iminoaspartate + Glycerone phosphate (R04292, EC 2.5.1.72). Catalysed by quinolinate synthase: 131239855.
3. Quinolinate => Nicotinate D-ribonucleotide. Nicotinate D-ribonucleotide + Diphosphate + CO2 <=> Quinolinate + 5-Phospho-alpha-D-ribose 1-diphosphate (R03348, EC 2.4.2.19). Catalysed by nicotinate-nucleotide pyrophosphorylase (carboxylating): 131243111.
4. Nicotinate D-ribonucleotide <=> Deamino-NAD+. ATP + Nicotinate D-ribonucleotide <=> Diphosphate + Deamino-NAD+ (R03005, EC 2.7.7.1, 2.7.7.18). Catalysed by nicotinamide mononucleotide adenylyltransferase: 131240546.
5. Deamino-NAD+ => NAD+. ATP + Deamino-NAD+ + L-Glutamine + H2O <=> AMP + Diphosphate + NAD+ + L-Glutamate (R00257, EC 6.3.5.1). Catalysed by NAD+ synthase (glutamine-hydrolysing): 131243404.

## Further reactions
* Nicotinate D-ribonucleotide <=> Nicotinate. Nicotinate D-ribonucleotide + Diphosphate + ADP + Orthophosphate <=> Nicotinate + 5-Phospho-alpha-D-ribose 1-diphosphate + ATP + H2O + H+ (R01724, EC 6.3.4.21). Catalysed by nicotinate phosphoribosyltransferase: 131237546.
* Nicotinate D-ribonucleotide => Nicotinate D-ribonucleoside. Nicotinate D-ribonucleotide + H2O <=> Nicotinate D-ribonucleoside + Orthophosphate (R03346, EC 3.1.3.5, 3.1.3.-). Catalysed by 5'/3'-nucleotidase: 131222617, 131222778, 131218193; pyrimidine and pyridine-specific 5'-nucleotidase: 131231386.
* Nicotinate D-ribonucleoside => Nicotinate. Nicotinate D-ribonucleoside + H2O <=> Nicotinate + D-Ribose (R10046, EC 3.2.2.3). Catalysed by uridine nucleosidase: 131220022, 131251131, 131231462.
* Deamino-NAD+ => Nicotinate D-ribonucleotide. Deamino-NAD+ + H2O <=> AMP + Nicotinate D-ribonucleotide (R03004, EC 3.6.1.22, 3.6.1.9). Catalysed by ectonucleotide pyrophosphatase/phosphodiesterase family member 1/3: 131218642; NAD+ diphosphatase: 131223224; ADP-ribose/NAD+ diphosphatase: 131255705, 131258136.
* NAD+ => Nicotinamide D-ribonucleotide. NAD+ + H2O <=> AMP + Nicotinamide D-ribonucleotide (R00103, EC 3.6.1.22, 3.6.1.9). Catalysed by ectonucleotide pyrophosphatase/phosphodiesterase family member 1/3: 131218642; NAD+ diphosphatase: 131223224; ADP-ribose/NAD+ diphosphatase: 131255705, 131258136.
* Nicotinamide D-ribonucleotide <=> NAD+. ATP + Nicotinamide D-ribonucleotide <=> Diphosphate + NAD+ (R00137, EC 2.7.7.1, 2.7.7.18). Catalysed by nicotinamide mononucleotide adenylyltransferase: 131240546.
* NAD+ => NADP+. ATP + NAD+ <=> ADP + NADP+ (R00104, EC 2.7.1.23). Catalysed by NAD+ kinase: 131236588, 131225888, 131245496.
* NAD+ => Nicotinamide. NAD+ + Histone N6-acetyl-L-lysine + H2O <=> Nicotinamide + Histone-L-lysine + O-Acetyl-ADP-ribose + H+ (R10633, EC 2.3.1.286). Catalysed by NAD-dependent protein deacetylase/lipoamidase sirtuin 4: 131236591; NAD-dependent protein deacetylase sirtuin 6: 131255703, 131258137.
* NAD+ => Nicotinamide. NAD+ + Protein N6-acetyl-L-lysine + H2O <=> Nicotinamide + Protein lysine + O-Acetyl-ADP-ribose + H+ (R10634, EC 2.3.1.286). Catalysed by NAD-dependent protein deacetylase/lipoamidase sirtuin 4: 131236591; NAD-dependent protein deacetylase sirtuin 6: 131255703, 131258137.
* Nicotinamide D-ribonucleotide => Nicotinamide-beta-riboside. Nicotinamide D-ribonucleotide + H2O <=> Nicotinamide-beta-riboside + Orthophosphate (R02323, EC 3.1.3.5, 3.1.3.-). Catalysed by 5'/3'-nucleotidase: 131222617, 131222778, 131218193; pyrimidine and pyridine-specific 5'-nucleotidase: 131231386.
* Nicotinamide-beta-riboside => Nicotinamide. Nicotinamide-beta-riboside + H2O <=> Nicotinamide + D-Ribose (R01273, EC 3.2.2.3). Catalysed by uridine nucleosidase: 131220022, 131251131, 131231462.

## Modules complete in this genome
* NAD biosynthesis, aspartate => quinolinate => NAD (M00115)
